# Nitrotoluene degradation - Streptomyces vinaceus
KEGG pathway svn00633
Organism: Streptomyces vinaceus (Prokaryotes > Bacteria > Actinomycetota > Streptomyces)
Genes are placed on KEGG's reference pathway by orthology. The organism may not use every step.
Class: Metabolism > Xenobiotics biodegradation and metabolism

[Reactions]
Trinitrotoluene => 4-Hydroxylamino-2,6-dinitrotoluene. Trinitrotoluene + 2 NADPH + 2 H+ <=> 4-Hydroxylamino-2,6-dinitrotoluene + 2 NADP+ + H2O (R08014, EC 1.-.-.-). Catalysed by N-ethylmaleimide reductase: CP980_05070, CP980_34085.
2,4-Diamino-6-nitrotoluene <=> 2,4-Diamino-6-hydroxylaminotoluene (R08034, EC 1.12.99.6). Catalysed by hydrogenase large subunit: CP980_02405; hydrogenase small subunit: CP980_02410.
Trinitrotoluene => 4-Hydroxylamino-2,6-dinitrotoluene. Trinitrotoluene + 2 NADH + 2 H+ <=> 4-Hydroxylamino-2,6-dinitrotoluene + 2 NAD+ + H2O (R08017, EC 1.-.-.-). Catalysed by N-ethylmaleimide reductase: CP980_05070, CP980_34085.
Trinitrotoluene => 2-Hydroxylamino-4,6-dinitrotoluene. Trinitrotoluene + 2 NADH + 2 H+ <=> 2-Hydroxylamino-4,6-dinitrotoluene + 2 NAD+ + H2O (R08042, EC 1.-.-.-). Catalysed by N-ethylmaleimide reductase: CP980_05070, CP980_34085.
